Type IVB secretion/DNA transfer system in Thermomonospora curvata DSM 43183

Genome GCF_000024385.1 (Actinomycetota); 1 of 7 orthologous groups present.

- DotG, Type IVB secretion/DNA transfer system protein DotG/IcmE, contains pentapeptide repeats (COG1357): TCUR_RS25050 (WP_012853478.1, 1831 aa)
Not found in this genome: DotC (COG6034), DotD (COG6035), DotE (COG6036), DotF (COG6037), DotH (COG6038), DotN (COG6039)
